Organism: Spirodela polyrhiza
Source: MapMan bin assignment (MapMan store resource 545)

Component (1):
spipo6g0006300

Component (1):
spipo25g0010700

MapMan bin: Cell division > meiotic recombination > meiotic crossover > class II interference-insensitive crossover pathway > MUS81-dependent pathway > MUS81-EME1 Holliday junction cleavage heterodimer
Identifier: 13.3.5.2.1.1
Parent bin: Cell division > meiotic recombination > meiotic crossover > class II interference-insensitive crossover pathway > MUS81-dependent pathway
Child terms with annotated genes: Cell division > meiotic recombination > meiotic crossover > class II interference-insensitive crossover pathway > MUS81-dependent pathway > MUS81-EME1 Holliday junction cleavage heterodimer > component MUS81 (1); Cell division > meiotic recombination > meiotic crossover > class II interference-insensitive crossover pathway > MUS81-dependent pathway > MUS81-EME1 Holliday junction cleavage heterodimer > component EME1 (1)
